Tetrahydrofolate interconversion in Ignavibacterium album JCM 16511

Class: One-carbon metabolism. Proteins placed by automatic annotation (unreviewed entries).

Member: glycine hydroxymethyltransferase (EC 2.1.2.1). Genes: glyA (IALB_1457, I0AJL0)
  (6R)-5,10-methylene-5,6,7,8-tetrahydrofolate + glycine + H2O = (6S)-5,6,7,8-tetrahydrofolate + L-serine [RHEA:15481]
Member: methylenetetrahydrofolate reductase (NADH) (EC 1.5.1.54); methylenetetrahydrofolate reductase [NAD(P)H] (EC 1.5.1.20). Genes: metF (IALB_0729, I0AHI4)
  (6S)-5-methyl-5,6,7,8-tetrahydrofolate + NAD(+) = (6R)-5,10-methylene-5,6,7,8-tetrahydrofolate + NADH + H(+) [RHEA:19821]
Member: methylenetetrahydrofolate dehydrogenase (NADP(+)) (EC 1.5.1.5); methenyltetrahydrofolate cyclohydrolase (EC 3.5.4.9). Genes: folD (IALB_1808, I0AKK8)
  (6R)-5,10-methylene-5,6,7,8-tetrahydrofolate + NADP(+) = (6R)-5,10-methenyltetrahydrofolate + NADPH [RHEA:22812]
  (6R)-5,10-methenyltetrahydrofolate + H2O = (6R)-10-formyltetrahydrofolate + H(+) [RHEA:23700]
